Golgi-to-ER retrograde transport

Organism: Caenorhabditis elegans
Source: Reactome R-CEL-8856688

Inferred computationally, by protein orthology, from the curated human pathway; names of forms and residue numbers follow that pathway's proteins.

PMID: 23378591, 25233431, 23732476

Part of: Intra-Golgi and retrograde Golgi-to-ER traffic
Contains the pathways:
- COPI-independent Golgi-to-ER retrograde traffic
- COPI-dependent Golgi-to-ER retrograde traffic

Members (sub-pathways included) (50): C45B2.6, Y59A8B.25, Y59A8B.8, arf-1, arf-5, arp-1, arp-11, bicd-1, copa-1, copb-1, copb-2, copd-1, cope-1, copg-1, copz-1, czw-1, dhc-1, dlc-1, dli-1, dnc-1, dnc-2, dnc-4, dnc-5, dnc-6, dyci-1, erd-2.1, gbf-1, gly-3, gly-4, lis-1, nsf-1, rab-1, rab-18, rab-6.1, rab-6.2, rbg-1, rbg-2, rfgp-1, rfgp-2, sec-20, sel-9, sft-4, smgl-1, snap-1, syx-18, tmed-10, tmed-12, tmed-3, tmed-4, use-1